# Galactose metabolism - Sphingobium wenxiniae
KEGG pathway sbd00052
Organism: Sphingobium wenxiniae (Prokaryotes > Bacteria > Alphaproteobacteria > Sphingobium)
Projected from a reference pathway through KEGG orthologs, so not all of it need apply to this organism.
Class: Metabolism > Carbohydrate metabolism

Reactions:
* UDP-alpha-D-galactose <=> UDP-glucose. UDP-glucose <=> UDP-alpha-D-galactose (R00291, EC 5.1.3.2). Catalysed by UDP-glucose 4-epimerase: ATN00_11700.
* D-Tagatose 6-phosphate <=> D-Tagatose 1,6-bisphosphate. D-Tagatose 6-phosphate + ATP <=> D-Tagatose 1,6-bisphosphate + ADP (R03236, EC 2.7.1.11). Catalysed by 6-phosphofructokinase 2: ATN00_15095.
* D-Tagatose 6-phosphate <=> D-Tagatose 1,6-bisphosphate. CTP + D-Tagatose 6-phosphate <=> CDP + D-Tagatose 1,6-bisphosphate (R03237, EC 2.7.1.11). Catalysed by 6-phosphofructokinase 2: ATN00_15095.
* D-Tagatose 6-phosphate <=> D-Tagatose 1,6-bisphosphate. UTP + D-Tagatose 6-phosphate <=> UDP + D-Tagatose 1,6-bisphosphate (R03238, EC 2.7.1.11). Catalysed by 6-phosphofructokinase 2: ATN00_15095.
* D-Tagatose 6-phosphate <=> D-Tagatose 1,6-bisphosphate. ITP + D-Tagatose 6-phosphate <=> IDP + D-Tagatose 1,6-bisphosphate (R03239, EC 2.7.1.11). Catalysed by 6-phosphofructokinase 2: ATN00_15095.
* alpha-D-Glucose <=> alpha-D-Glucose 6-phosphate. ATP + alpha-D-Glucose <=> ADP + alpha-D-Glucose 6-phosphate (R01786, EC 2.7.1.2). Catalysed by glucokinase: ATN00_11675.
* D-Glucose 1-phosphate <=> UDP-glucose. UTP + D-Glucose 1-phosphate <=> Diphosphate + UDP-glucose (R00289, EC 2.7.7.9). Catalysed by UTP--glucose-1-phosphate uridylyltransferase: ATN00_02715.
* D-Glucose 1-phosphate <=> alpha-D-Glucose 6-phosphate (R00959, EC 5.4.2.2). Catalysed by phosphoglucomutase: ATN00_13575.
